Organism: Natronobacterium texcoconense. Proteins placed by automatic annotation (unreviewed entries).

Sub-pathway: 5-aminolevulinate from L-glutamyl-tRNA(Glu)
Step 1 of 2: glutamyl-tRNA reductase (EC 1.2.1.70). Genes: hemA (SAMN04489842_2023, A0A1H1FN44)
  (S)-4-amino-5-oxopentanoate + tRNA(Glu) + NADP(+) = L-glutamyl-tRNA(Glu) + NADPH + H(+) [RHEA:12344]
Step 2 of 2: glutamate-1-semialdehyde 2,1-aminomutase (EC 5.4.3.8). Genes: hemL (SAMN04489842_2978, A0A1H1HR44)
  (S)-4-amino-5-oxopentanoate = 5-aminolevulinate [RHEA:14265]

Sub-pathway: coproporphyrinogen-III from 5-aminolevulinate
Step 1 of 4: porphobilinogen synthase (EC 4.2.1.24). Genes: SAMN04489842_2976 (A0A1H1HR61)
  2 5-aminolevulinate = porphobilinogen + 2 H2O + H(+) [RHEA:24064]
Step 4 of 4: uroporphyrinogen decarboxylase (EC 4.1.1.37). Genes: hemE (SAMN04489842_1429, A0A1H1CJW8)
  uroporphyrinogen III + 4 H(+) = coproporphyrinogen III + 4 CO2 [RHEA:19865]

Pathway: protoporphyrin-IX biosynthesis (porphyrin-containing compound metabolism) in Natronobacterium texcoconense.
